Organism: Pachyramphus minor. Proteins placed by automatic annotation (unreviewed entries).

Member: 3-hydroxyisobutyryl-CoA hydrolase (EC 3.1.2.4). Genes: Hibch (PACMIN_R13608, A0A7K5D3U9)
  3-hydroxy-2-methylpropanoyl-CoA + H2O = 3-hydroxy-2-methylpropanoate + CoA + H(+) [RHEA:20888]

Pathway: L-valine degradation (amino-acid degradation) in Pachyramphus minor.
